# Histidine metabolism - Zobellella denitrificans
KEGG pathway zdf00340
Organism: Zobellella denitrificans (Prokaryotes > Bacteria > other Gammaproteobacteria > Zobellella)
Derived from the reference map by orthology, which does not show that the pathway is active here.
Class: Metabolism > Amino acid metabolism

## Histidine biosynthesis, PRPP => histidine (module M00026, complete in this genome)
1) 5-Phospho-alpha-D-ribose 1-diphosphate <=> 1-(5-Phospho-D-ribosyl)-ATP. 1-(5-Phospho-D-ribosyl)-ATP + Diphosphate <=> ATP + 5-Phospho-alpha-D-ribose 1-diphosphate (R01071, EC 2.4.2.17). Catalysed by ATP phosphoribosyltransferase: hisG (AN401_09515).
2) 1-(5-Phospho-D-ribosyl)-ATP => Phosphoribosyl-AMP. 1-(5-Phospho-D-ribosyl)-ATP + H2O <=> Phosphoribosyl-AMP + Diphosphate (R04035, EC 3.6.1.31). Catalysed by phosphoribosyl-AMP cyclohydrolase / phosphoribosyl-ATP pyrophosphohydrolase: AN401_09550.
3) Phosphoribosyl-AMP => 5-(5-Phospho-D-ribosylaminoformimino)-1-(5-phosphoribosyl)-imidazole-4-carboxamide. Phosphoribosyl-AMP + H2O <=> 5-(5-Phospho-D-ribosylaminoformimino)-1-(5-phosphoribosyl)-imidazole-4-carboxamide (R04037, EC 3.5.4.19). Catalysed by phosphoribosyl-AMP cyclohydrolase / phosphoribosyl-ATP pyrophosphohydrolase: AN401_09550.
4) 5-(5-Phospho-D-ribosylaminoformimino)-1-(5-phosphoribosyl)-imidazole-4-carboxamide <=> N-(5'-Phospho-D-1'-ribulosylformimino)-5-amino-1-(5''-phospho-D-ribosyl)-4-imidazolecarboxamide (R04640, EC 5.3.1.16). Catalysed by phosphoribosylformimino-5-aminoimidazole carboxamide ribotide isomerase: AN401_09540.
5) N-(5'-Phospho-D-1'-ribulosylformimino)-5-amino-1-(5''-phospho-D-ribosyl)-4-imidazolecarboxamide => D-erythro-1-(Imidazol-4-yl)glycerol 3-phosphate. N-(5'-Phospho-D-1'-ribulosylformimino)-5-amino-1-(5''-phospho-D-ribosyl)-4-imidazolecarboxamide + L-Glutamine <=> D-erythro-1-(Imidazol-4-yl)glycerol 3-phosphate + 1-(5'-Phosphoribosyl)-5-amino-4-imidazolecarboxamide + L-Glutamate (R04558, EC 4.3.2.10). Catalysed by imidazole glycerol-phosphate synthase subunit HisF: AN401_09545; imidazole glycerol-phosphate synthase subunit HisH: AN401_09535.
6) D-erythro-1-(Imidazol-4-yl)glycerol 3-phosphate => 3-(Imidazol-4-yl)-2-oxopropyl phosphate. D-erythro-1-(Imidazol-4-yl)glycerol 3-phosphate <=> 3-(Imidazol-4-yl)-2-oxopropyl phosphate + H2O (R03457, EC 4.2.1.19). Catalysed by imidazoleglycerol-phosphate dehydratase / histidinol-phosphatase: AN401_09530.
7) 3-(Imidazol-4-yl)-2-oxopropyl phosphate <=> L-Histidinol phosphate. L-Histidinol phosphate + 2-Oxoglutarate <=> 3-(Imidazol-4-yl)-2-oxopropyl phosphate + L-Glutamate (R03243, EC 2.6.1.9). Catalysed by histidinol-phosphate aminotransferase: AN401_09525, AN401_11915.
8) L-Histidinol phosphate => L-Histidinol. L-Histidinol phosphate + H2O <=> L-Histidinol + Orthophosphate (R03013, EC 3.1.3.15). Catalysed by imidazoleglycerol-phosphate dehydratase / histidinol-phosphatase: AN401_09530; histidinol-phosphatase: AN401_05485.
9) L-Histidinol => L-Histidinal. L-Histidinol + NAD+ <=> L-Histidinal + NADH + H+ (R03012, EC 1.1.1.23). Catalysed by histidinol dehydrogenase: hisD (AN401_09520).
10) L-Histidinal => L-Histidine. L-Histidinal + H2O + NAD+ <=> L-Histidine + NADH + H+ (R01163, EC 1.1.1.23). Catalysed by histidinol dehydrogenase: hisD.

## Histidine degradation, histidine => N-formiminoglutamate => glutamate (module M00045, complete in this genome)
1) L-Histidine => Urocanate. L-Histidine <=> Urocanate + Ammonia (R01168, EC 4.3.1.3). Catalysed by histidine ammonia-lyase: AN401_03350.
2) Urocanate => 4-Imidazolone-5-propanoate. 4-Imidazolone-5-propanoate <=> Urocanate + H2O (R02914, EC 4.2.1.49). Catalysed by urocanate hydratase: AN401_03345.
3) 4-Imidazolone-5-propanoate => N-Formimino-L-glutamate. 4-Imidazolone-5-propanoate + H2O <=> N-Formimino-L-glutamate (R02288, EC 3.5.2.7). Catalysed by imidazolonepropionase: AN401_03335.
4) N-Formimino-L-glutamate => N-Formyl-L-glutamate. Reaction R02286. No gene is listed for this step.
5) N-Formyl-L-glutamate => L-Glutamate. Reaction R00525. No gene is listed for this step.
  Alternative to steps 4-5: N-Formimino-L-glutamate => L-Glutamate. N-Formimino-L-glutamate + H2O <=> L-Glutamate + Formamide (R02285, EC 3.5.3.8). Catalysed by formiminoglutamase: AN401_03340.

## Further reactions
  L-Glutamate + L-Cysteine => gamma-L-Glutamyl-L-cysteine. ATP + L-Glutamate + L-Cysteine <=> ADP + Orthophosphate + gamma-L-Glutamyl-L-cysteine (R00894, EC 6.3.2.2). Catalysed by glutamate---cysteine ligase: AN401_02850.
  Imidazole-4-acetaldehyde => Imidazole-4-acetate. Imidazole-4-acetaldehyde + NAD+ + H2O <=> Imidazole-4-acetate + NADH + H+ (R04065, EC 1.2.1.3). Catalysed by aldehyde dehydrogenase (NAD+): AN401_10805.

## Modules complete in this genome
  Histidine biosynthesis, PRPP => histidine (M00026)
  Histidine degradation, histidine => N-formiminoglutamate => glutamate (M00045)
